Organism: Halobacterium jilantaiense. Proteins placed by automatic annotation (unreviewed entries).

Member: deoxyhypusine synthase (EC 2.5.1.46). Genes: dys (SAMN04487945_2808, A0A1I0QPT2)
  [eIF5A protein]-L-lysine + spermidine = [eIF5A protein]-deoxyhypusine + propane-1,3-diamine [RHEA:33299]

Pathway: eIF5A hypusination (protein modification) in Halobacterium jilantaiense.
